Organism: Flavobacterium franklandianum. Proteins placed by automatic annotation (unreviewed entries).

Sub-pathway: 1,4-dihydroxy-2-naphthoate from chorismate
Step 2 of 7: 2-succinyl-5-enolpyruvyl-6-hydroxy-3-cyclohexene-1-carboxylic-acid synthase (EC 2.2.1.9). Genes: menD (FNW17_15565, A0A553C639)
  isochorismate + 2-oxoglutarate + H(+) = 5-enolpyruvoyl-6-hydroxy-2-succinyl-cyclohex-3-ene-1-carboxylate + CO2 [RHEA:25593]
Step 6 of 7: 1,4-dihydroxy-2-naphthoyl-CoA synthase (EC 4.1.3.36). Genes: menB (FNW17_15585, A0A553C5X8)
  2-succinylbenzoyl-CoA + H(+) = 1,4-dihydroxy-2-naphthoyl-CoA + H2O [RHEA:26562]

Pathway: 1,4-dihydroxy-2-naphthoate biosynthesis (quinol/quinone metabolism) in Flavobacterium franklandianum.
